Streptomycin biosynthesis - Deinococcus aetherius
KEGG pathway dah00521
Organism: Deinococcus aetherius (Prokaryotes > Bacteria > Deinococcota > Deinococcus)
Derived from the reference map by orthology, which does not show that the pathway is active here.
Only part of this genome's gene assignments is listed here.
Class: Metabolism > Biosynthesis of other secondary metabolites

[dTDP-L-Rha biosynthesis, Glc-1P => dTDP-L-Rha (module M00793, complete in this genome)]
Step 1: D-Glucose 1-phosphate => dTDP-glucose. dTTP + D-Glucose 1-phosphate <=> Diphosphate + dTDP-glucose (R02328, EC 2.7.7.24). Catalysed by glucose-1-phosphate thymidylyltransferase: DAETH_00920.
Step 2: dTDP-glucose => dTDP-4-oxo-6-deoxy-D-glucose. dTDP-glucose <=> dTDP-4-oxo-6-deoxy-D-glucose + H2O (R06513, EC 4.2.1.46). Catalysed by dTDP-glucose 4,6-dehydratase: DAETH_41180.
Step 3: dTDP-4-oxo-6-deoxy-D-glucose <=> dTDP-4-dehydro-beta-L-rhamnose (R06514, EC 5.1.3.13). Catalysed by dTDP-4-dehydrorhamnose 3,5-epimerase: rfbC (DAETH_33680).
Step 4: dTDP-4-dehydro-beta-L-rhamnose => dTDP-L-rhamnose. dTDP-L-rhamnose + NADP+ <=> dTDP-4-dehydro-beta-L-rhamnose + NADPH + H+ (R02777, EC 1.1.1.133). Catalysed by dTDP-4-dehydrorhamnose reductase: DAETH_35390.

[Further reactions]
D-Glucose 1-phosphate <=> D-Glucose 6-phosphate (R08639, EC 5.4.2.2). Catalysed by phosphoglucomutase: DAETH_03670.
1D-myo-Inositol 3-phosphate => myo-Inositol. 1D-myo-Inositol 3-phosphate + H2O <=> myo-Inositol + Orthophosphate (R01187, EC 3.1.3.25). Catalysed by myo-inositol-1(or 4)-monophosphatase: DAETH_10770, DAETH_14040.
D-Glucose => D-Glucose 6-phosphate. ATP + D-Glucose <=> ADP + D-Glucose 6-phosphate (R00299, EC 2.7.1.2). Catalysed by glucokinase: DAETH_06530.

[Modules complete in this genome]
dTDP-L-Rha biosynthesis, Glc-1P => dTDP-L-Rha (M00793)
